Riboflavin biosynthesis in Culicoidibacter larvae

Class: Cofactor biosynthesis. Proteins placed by automatic annotation (unreviewed entries).

Sub-pathway: 5-amino-6-(D-ribitylamino)uracil from GTP
Step 1 of 4: GTP cyclohydrolase II (EC 3.5.4.25). Genes: ribA (FEZ08_10620, A0A5R8Q9J9)
  GTP + 4 H2O = 2,5-diamino-6-hydroxy-4-(5-phosphoribosylamino)-pyrimidine + formate + 2 phosphate + 3 H(+) [RHEA:23704]
